Organism: Hydrogenovibrio crunogenus SP-41, genome GCF_004786015.1 (Gammaproteobacteria); 5 of 12 orthologous groups of one pathway present.

- CpaB, Flp/Tad pilus assembly protein CpaB/RcpC (COG3745): GHNINEIG_RS09070 (WP_135796356.1, 295 aa)
- CpaC, Flp/Tad pilus assembly secretin CpaC/RcpA (COG4964): GHNINEIG_RS09065 (WP_135796355.1, 520 aa)
- CpaE, Flp/Tad pilus assembly ATPase CpaE/TadZ, contains N-terminal REC/TadZ_N domain (COG4963): GHNINEIG_RS09060 (WP_135796354.1, 414 aa)
- CpaF, Flp/Tad pilus assembly ATPase CpaF/TadA (COG4962): GHNINEIG_RS09055 (WP_135796353.1, 465 aa)
- TadB, Flp/Tad pilus assembly platform protein TadB (COG4965): GHNINEIG_RS09045 (WP_135796351.1, 296 aa), GHNINEIG_RS09050 (WP_135796352.1, 315 aa)
Not found in this genome: CpaA (COG4960), Flp (COG3847), RcpB (COG6008), TadC (COG2064), TadD (COG5010), TadE (COG4961), TadF (COG6007)

Pathway or system: Flp/Tad pili.
